Gut microbiome atlas model msp_1063c: Pyruvate metabolism
Organism: Peptostreptococcus sp. MV1 (metagenomic species pangenome msp_1063c)
10 reactions.
The model file names no subsystems; reactions are grouped by the subsystem or pathway that their identifiers have in BiGG, VMH, KEGG or MetaCyc, so a group may be only a fragment of its pathway.

reaction | equation | compartment | EC | gene rule | PMID
ATP:pyruvate,orthophosphate phosphotransferase | PPi + AMP + Phosphoenolpyruvate => ATP + Phosphate + Pyruvate + H+ | cytosol | 2.7.9.1 | - | -
Acetyl-CoA:formate C-acetyltransferase | CoA + Pyruvate => Acetyl-CoA + Formate | cytosol | 2.3.1.54 | - | -
Acetyl-CoA:propanoate CoA-transferase | Acetyl-CoA + Propionate <=> Acetate + Propionyl-CoA | cytosol | 2.8.3.1 | - | -
(S)-Malate:NADP+ oxidoreductase(oxaloacetate-decarboxylating) | NAD + L-Malate <=> NADH + CO2 + Pyruvate | cytosol | 1.1.1.38, 1.1.1.39, 1.1.1.40, 4.1.1.3 | - | -
(S)-Malate:NADP+ oxidoreductase(oxaloacetate-decarboxylating) | NADP + L-Malate <=> NADPH + CO2 + Pyruvate | cytosol | 1.1.1.38, 1.1.1.39, 1.1.1.40, 4.1.1.3 | - | -
(R)-Lactate:NAD+ oxidoreductase | NADH + Pyruvate + H+ => NAD + D-Lactate | cytosol | 1.1.1.28 | - | -
Oxaloacetate carboxy-lyase | Oxaloacetate + H+ => CO2 + Pyruvate | cytosol | 4.1.1.3 | - | -
S-(2-Hydroxyacyl)glutathione hydrolase | H2O + (R)-S-Lactoylglutathione => GSH + H+ + D-Lactate | cytosol | 3.1.2.6 | - | -
NTP:pyruvate O2-phosphotransferase | Phosphoenolpyruvate + NDP => Pyruvate + NTP | cytosol | 2.7.1.40 | - | -
(R)-Lactaldehyde:NAD+ oxidoreductase | NADH + H+ + 2-Oxopropanal => NAD + D-Lactaldehyde | cytosol | 1.1.1.78, 1.1.1.79, 1.1.1.21 | - | -